Organism: Vaccinium macrocarpon
Source: MapMan bin assignment (PLAZA 5.0)

Genes assigned to this bin (1):
- vmacro00929

MapMan bin: RNA processing > pre-mRNA splicing > spliceosome-associated non-snRNP factor activities > SMU splicing factor complex > component SMU1
Identifier: 16.2.6.10.1
Parent bin: RNA processing > pre-mRNA splicing > spliceosome-associated non-snRNP factor activities > SMU splicing factor complex
